L-histidine degradation into L-glutamate in Roseobacter litoralis Och 149

Class: Amino-acid degradation. Proteins placed by automatic annotation (unreviewed entries).

Sub-pathway: N-formimidoyl-L-glutamate from L-histidine
Step 1 of 3: histidine ammonia-lyase (EC 4.3.1.3). Genes: hutH (RLO149_c007720, F7ZLD9)
  L-histidine = trans-urocanate + NH4(+) [RHEA:21232]
Step 2 of 3: urocanate hydratase (EC 4.2.1.49). Genes: hutU (RLO149_c007680, F7ZLD5)
  4-imidazolone-5-propanoate = trans-urocanate + H2O [RHEA:13101]
Step 3 of 3: imidazolonepropionase (EC 3.5.2.7). Genes: hutI (RLO149_c007730, F7ZLE0)
  4-imidazolone-5-propanoate + H2O = N-formimidoyl-L-glutamate [RHEA:23660]
